Organism: Thraustotheca clavata. Proteins placed by automatic annotation (unreviewed entries).

Sub-pathway: acetoacetyl-CoA from succinyl-CoA
Step 1 of 1: 3-oxoacid CoA-transferase (EC 2.8.3.5). Genes: THRCLA_05923 (A0A1V9ZS15)
  a 3-oxo acid + succinyl-CoA = a 3-oxoacyl-CoA + succinate [RHEA:24564]

Pathway: succinyl-CoA degradation (ketone metabolism) in Thraustotheca clavata.
